# Carbon fixation pathways in prokaryotes - Caldivirga maquilingensis
KEGG pathway cma00720
Organism: Caldivirga maquilingensis (Prokaryotes > Archaea > Thermoproteota > Caldivirga)
The steps and any description are KEGG's general ones. This genome's genes are matched to them by orthology.
Class: Metabolism > Energy metabolism

Carbon fixation is an important pathway for autotrophs living in various environments. Plants and cyanobacteria fix CO2 as organic compounds using solar energy mainly by the reductive pentose phosphate cycle (also called Calvin cycle, Calvin-Benson cycle, or Calvin-Benson-Bassham cycle). There are, at least, five additional carbon fixation pathways known to exist in autotrophic bacteria and archaea, which differ in reducing compounds, energy source, and oxygen sensitivity of enzymes. (i) The reductive citric acid cycle (Arnon-Buchanan cycle) is found in microaerophiles and anaerobes, such as green sulfur bacteria. In one complete turn of this cycle, four molecules of CO2 are fixed by the enzymes that are sensitive to oxygen, resulting in the production of one molecule of oxaloacetate, which is itself an intermediate of the cycle. (ii) The reductive acetyl-CoA pathway (Wood-Ljungdahl pathway) is found in strictly anaerobic bacteria and archaea (Proteobacteria, Planctomycetes, Spirochaetes, and Euryarchaeota), some of which are methane-forming. A bifunctional enzyme, carbon monoxide dehydrogenase/acetyl-CoA synthase, catalyzes the reactions from CO2 to CO and from CO2 to a methyl group, and then to generate acetyl-CoA. (iii) The 3-hydroxypropionate bicycle is found in some green non-sulphur bacteria of the family Chloroflexaceae. In one complete turn of this bicycle, three molecules of bicarbonate are converted into one molecule of pyruvate. In addition, this bicycle provides the secondary benefit of useful intermediates for biosynthesis: acetyl-CoA, glyoxylate, and succinyl-CoA. (iv) The hydroxypropionate-hydroxybutyrate cycle is found in aerobic Crenarchaeota, Acidianus, Metallosphaera, and Sulfolobales. Some of the intermediates and the carboxylation reactions are the same as in the 3-hydroxypropionate bicycle. One complete turn of this cycle generates two molecules of acetyl-CoA, one of which is reutilized in the the cycle and the other is removed for cell material biosynthesis. (v) The dicarboxylate-hydroxybutyrate cycle was named after its intermediates: succinate (a kind of dicarboxylate) and hydroxybutyrate. This cycle has been found only in Ignicoccus hospitals, a strictly anaerobic hyperthermophilic archaea. Recent genome study suggests that this cycle may exist in Desulfurococcales (to which Ignicoccus belongs) and Thermoproteales (a taxon close to the origin of archaea). The first half of the cycle, from acetyl-CoA to succinate-CoA, corresponds to the reductive citric acid cycle and the latter half of the cycle, from succinate-CoA to two molecules of acetyl-CoA, corresponds to the hydroxypropionate-hydroxybutyrate cycle.

[Reductive citrate cycle (Arnon-Buchanan cycle) (module M00173, partly present)]
(1) Acetyl-CoA => Pyruvate. 2 Reduced ferredoxin + Acetyl-CoA + CO2 + 2 H+ <=> 2 Oxidized ferredoxin + Pyruvate + CoA (R01196, EC 1.2.7.1, 1.2.7.11). Catalysed by pyruvate ferredoxin oxidoreductase alpha subunit: Cmaq_1712, Cmaq_1861; pyruvate ferredoxin oxidoreductase beta subunit: Cmaq_1860, Cmaq_1713; pyruvate ferredoxin oxidoreductase delta subunit: Cmaq_1862, Cmaq_1711; pyruvate ferredoxin oxidoreductase gamma subunit: Cmaq_1863, Cmaq_1710; 2-oxoglutarate/2-oxoacid ferredoxin oxidoreductase subunit alpha: Cmaq_1071; 2-oxoglutarate/2-oxoacid ferredoxin oxidoreductase subunit beta: Cmaq_1072, Cmaq_0785.
(2) Pyruvate => Phosphoenolpyruvate. ATP + Pyruvate + Orthophosphate <=> AMP + Phosphoenolpyruvate + Diphosphate (R00206, EC 2.7.9.1). Catalysed by pyruvate, orthophosphate dikinase: Cmaq_0499.
(3) Phosphoenolpyruvate => Oxaloacetate. Orthophosphate + Oxaloacetate <=> H2O + Phosphoenolpyruvate + CO2 (R00345, EC 4.1.1.31). Catalysed by phosphoenolpyruvate carboxylase: Cmaq_1916.
(4) Oxaloacetate => (S)-Malate. (S)-Malate + NAD+ <=> Oxaloacetate + NADH + H+ (R00342, EC 1.1.1.37). Catalysed by malate dehydrogenase: Cmaq_1675.
(5) (S)-Malate <=> Fumarate. (S)-Malate <=> Fumarate + H2O (R01082, EC 4.2.1.2). Catalysed by fumarate hydratase subunit alpha: Cmaq_1579; fumarate hydratase subunit beta: Cmaq_1616; fumarate hydratase, class II: Cmaq_0931.
(6) Fumarate <=> Succinate. Quinone + Succinate <=> Hydroquinone + Fumarate (R02164, EC 1.3.5.1). Catalysed by succinate dehydrogenase flavoprotein subunit: Cmaq_1869; succinate dehydrogenase iron-sulfur subunit: Cmaq_1355; succinate dehydrogenase cytochrome b subunit: Cmaq_1356; succinate dehydrogenase membrane anchor subunit: Cmaq_1357.
(7) Succinate => Succinyl-CoA. ATP + Succinate + CoA <=> ADP + Orthophosphate + Succinyl-CoA (R00405, EC 6.2.1.5). Catalysed by succinyl-CoA synthetase alpha subunit: Cmaq_1221; succinyl-CoA synthetase beta subunit: Cmaq_1220.
(8) Succinyl-CoA => 2-Oxoglutarate. 2 Reduced ferredoxin + Succinyl-CoA + CO2 + 2 H+ <=> 2 Oxidized ferredoxin + 2-Oxoglutarate + CoA (R01197, EC 1.2.7.11, 1.2.7.3). Catalysed by 2-oxoglutarate/2-oxoacid ferredoxin oxidoreductase subunit alpha: Cmaq_1071; 2-oxoglutarate/2-oxoacid ferredoxin oxidoreductase subunit beta: Cmaq_1072, Cmaq_0785.
(9) 2-Oxoglutarate => Isocitrate. Isocitrate + NADP+ <=> 2-Oxoglutarate + CO2 + NADPH + H+ (R00267, EC 1.1.1.42). Catalysed by isocitrate dehydrogenase: Cmaq_1738.
(10) Isocitrate => cis-Aconitate. Isocitrate <=> cis-Aconitate + H2O (R01900, EC 4.2.1.3). Catalysed by aconitate hydratase: Cmaq_0626.
(11) cis-Aconitate => Citrate. Citrate <=> cis-Aconitate + H2O (R01325, EC 4.2.1.3). Catalysed by aconitate hydratase: Cmaq_0626.
(12) Citrate => (3S)-Citryl-CoA. Reaction R01322. No gene is listed for this step.
(13) (3S)-Citryl-CoA => Oxaloacetate + Acetyl-CoA. Reaction R00354. No gene is listed for this step.

[Dicarboxylate-hydroxybutyrate cycle (module M00374, partly present)]
(1) Acetyl-CoA => Pyruvate. Reaction R01196 (Cmaq_1712, Cmaq_1861, Cmaq_1860, Cmaq_1713, Cmaq_1862, Cmaq_1711, Cmaq_1863, Cmaq_1710, Cmaq_1071, Cmaq_1072, Cmaq_0785), as in step 1 of module M00173.
(2) Pyruvate => Phosphoenolpyruvate. Reaction R00199. No gene is listed for this step.
(3) Phosphoenolpyruvate => Oxaloacetate. Reaction R00345 (Cmaq_1916), as in step 3 of module M00173.
(4) Oxaloacetate => (S)-Malate. Reaction R00342 (Cmaq_1675), as in step 4 of module M00173.
(5) (S)-Malate <=> Fumarate. Reaction R01082 (Cmaq_1579, Cmaq_1616, Cmaq_0931), as in step 5 of module M00173.
(6) Fumarate <=> Succinate. Reaction R02164 (Cmaq_1869, Cmaq_1355, Cmaq_1356, Cmaq_1357), as in step 6 of module M00173.
(7) Succinate => Succinyl-CoA. Reaction R00405 (Cmaq_1221, Cmaq_1220), as in step 7 of module M00173.
(8) Succinyl-CoA => Succinate semialdehyde. Succinyl-CoA + NADPH + H+ <=> Succinate semialdehyde + NADP+ + CoA (R09280, EC 1.2.1.76). Catalysed by succinyl-CoA reductase: Cmaq_0073.
(9) Succinate semialdehyde => 4-Hydroxybutanoic acid. Reaction R09281. No gene is listed for this step.
(10) 4-Hydroxybutanoic acid => 4-Hydroxybutyryl-CoA. Reaction R09279. No gene is listed for this step.
(11) 4-Hydroxybutyryl-CoA => Crotonoyl-CoA. Reaction R10782. No gene is listed for this step.
(12) Crotonoyl-CoA => (S)-3-Hydroxybutanoyl-CoA. (S)-3-Hydroxybutanoyl-CoA <=> Crotonoyl-CoA + H2O (R03026, EC 4.2.1.17). Catalysed by enoyl-CoA hydratase / 3-hydroxyacyl-CoA dehydrogenase: Cmaq_0337.
(13) (S)-3-Hydroxybutanoyl-CoA => Acetoacetyl-CoA. (S)-3-Hydroxybutanoyl-CoA + NAD+ <=> Acetoacetyl-CoA + NADH + H+ (R01975, EC 1.1.1.35). Catalysed by enoyl-CoA hydratase / 3-hydroxyacyl-CoA dehydrogenase: Cmaq_0337.
(14) Acetoacetyl-CoA => Acetyl-CoA. 2 Acetyl-CoA <=> CoA + Acetoacetyl-CoA (R00238, EC 2.3.1.9). Catalysed by acetyl-CoA C-acetyltransferase: Cmaq_1941, Cmaq_1242.

[Further reactions]
  Propenoyl-CoA => Propanoyl-CoA. Propanoyl-CoA + NADP+ <=> Propenoyl-CoA + NADPH + H+ (R00919, EC 1.3.1.84). Catalysed by acryloyl-coenzyme A reductase: Cmaq_1615.
  Acetate => Acetyl-CoA. ATP + Acetate + CoA <=> AMP + Diphosphate + Acetyl-CoA (R00235, EC 6.2.1.1). Catalysed by acetyl-CoA synthetase: Cmaq_0256.

[Compounds on the reference map, across all species]
CO2; Pyruvate; Acetyl-CoA; 2-Oxoglutarate; Acetate; Oxaloacetate; Succinate; Glyoxylate; Formate; Phosphoenolpyruvate; Malonyl-CoA; Succinyl-CoA; Propanoyl-CoA; Tetrahydrofolate; Fumarate; 5,10-Methylenetetrahydrofolate; (S)-Malate; Citrate; 3-Oxopropanoate; Acetyl phosphate; Succinate semialdehyde; 10-Formyltetrahydrofolate; CO; HCO3-; Isocitrate; Acetoacetyl-CoA; cis-Aconitate; 5-Methyltetrahydrofolate; 5,10-Methenyltetrahydrofolate; (3S)-Citryl-CoA; (S)-Methylmalonyl-CoA; Crotonoyl-CoA; Propenoyl-CoA; 4-Hydroxybutanoic acid; (3S)-Citramalyl-CoA; 3-Hydroxypropanoate; (S)-3-Hydroxybutanoyl-CoA; (R)-Methylmalonyl-CoA; L-Malyl-CoA; 3-Hydroxypropionyl-CoA; L-erythro-3-Methylmalyl-CoA; 2-Methylfumaryl-CoA; 4-Hydroxybutyryl-CoA; 3-Methylfumaryl-CoA

[Related pathways]
  Carbon fixation by Calvin cycle
